One subsystem of EMBL GEMs Actinoplanes awajinensis subsp mycoplanecinus NRRL B 16712, a genome-scale metabolic model of Actinoplanes awajinensis subsp mycoplanecinus NRRL B 16712: 6 reactions and 11 genes.
The model file names no subsystems; reactions are grouped by the subsystem or pathway that their identifiers have in BiGG, VMH, KEGG or MetaCyc, so a group may be only a fragment of its pathway.

- Mycothiol (reduced) + Bimane → 2 H+ + Bimane conjugated mycothiol (mtb) in the cytosol. BMNMSHS, no gene assigned.
- ATP + L-Cysteine + 1D-myo-inositol 2-deoxy-D-glucopyranoside → AMP + 2 H+ + Diphosphate + Cys-1D-myo-inositol 2-deoxy-D-glucopyranoside in the cytosol. Cys-1D-myo-inositol 2-deoxy-D-glucopyranoside synthase, encoded by WP_067706649.1.
- 2 H+ [cytosol] + Menaquinol 8 [cytosol] + 0.5 O2 [cytosol] → H2O [cytosol] + Menaquinone 8 [cytosol] + 2 H+ [extracellular space]. CYTBD2, encoded by WP_067708451.1 and WP_067708454.1 and WP_067708457.1 and WP_067708504.1.
- Formyl-CoA + H2O → CoA + Formate + H+ in the cytosol. Formyl coa hydrolase (EC 3.1.2.10), encoded by WP_067704336.1.
- Hydrogen peroxide + Methanol → Formaldehyde + 2 H2O in the cytosol. Peroxidase (multiple substrates) (EC 1.11.1.7), encoded by WP_067703663.1.
- Formaldehyde + H2O + NAD+ → Formate + 2 H+ + NADH in the cytosol. Aldehyde dehydrogenase  formaldehyde  NAD (EC 1.2.1.46), encoded by WP_067685563.1 or WP_067699312.1 or WP_067700728.1 or WP_067706839.1.

Genes: WP_067685563.1, WP_067699312.1, WP_067700728.1, WP_067706839.1, WP_067706649.1, WP_067708451.1, WP_067708454.1, WP_067708457.1, WP_067708504.1, WP_067704336.1, WP_067703663.1

Subsystem: Redox Metabolism